A KEGG organism pathway
Organism: Pseudomonas synxantha LBUM223 (Prokaryotes > Bacteria > other Gammaproteobacteria > Pseudomonas)
Derived from the reference map by orthology, which does not show that the pathway is active here.

## Reactions
alpha-Aminopropiononitrile => Alanine. alpha-Aminopropiononitrile + 2 H2O <=> Alanine + Ammonia (R03542, EC 3.5.5.1). Catalysed by nitrilase: VO64_0042.
gamma-Amino-gamma-cyanobutanoate => Glutamate. gamma-Amino-gamma-cyanobutanoate + 2 H2O <=> Glutamate + Ammonia (R01887, EC 3.5.5.1). Catalysed by nitrilase: VO64_0042.
L-Asparagine => L-Aspartate. L-Asparagine + H2O <=> L-Aspartate + Ammonia (R00485, EC 3.5.1.1). Catalysed by L-asparaginase: VO64_2958.
3-Cyano-L-alanine => gamma-Glutamyl-beta-cyanoalanine. 3-Cyano-L-alanine + L-Glutamate <=> gamma-Glutamyl-beta-cyanoalanine + H2O (R03970, EC 2.3.2.2). Catalysed by gamma-glutamyltranspeptidase / glutathione hydrolase: VO64_0132, VO64_0136, VO64_3779.
3-Aminopropiononitrile => gamma-Glutamyl-beta-aminopropiononitrile. 3-Aminopropiononitrile + L-Glutamate <=> gamma-Glutamyl-beta-aminopropiononitrile + H2O (R03971, EC 2.3.2.2). Catalysed by gamma-glutamyltranspeptidase / glutathione hydrolase: VO64_0132, VO64_0136, VO64_3779.
Dhurrin => (S)-4-Hydroxymandelonitrile. Dhurrin + H2O <=> (S)-4-Hydroxymandelonitrile + beta-D-Glucose (R10035, EC 3.2.1.21). Catalysed by beta-glucosidase: VO64_4553.
Glycine <=> L-Serine. 5,10-Methylenetetrahydrofolate + Glycine + H2O <=> Tetrahydrofolate + L-Serine (R00945, EC 2.1.2.1). Catalysed by glycine hydroxymethyltransferase: VO64_2170, VO64_2534.
Prunasin => Mandelonitrile. Prunasin + H2O <=> Mandelonitrile + D-Glucose (R02558, EC 3.2.1.21). Catalysed by beta-glucosidase: VO64_4553.
Amygdalin => Prunasin. Prunasin + D-Glucose <=> Amygdalin + H2O (R02985, EC 3.2.1.21). Catalysed by beta-glucosidase: VO64_4553.
Lotaustralin => (2R)-2-Hydroxy-2-methylbutanenitrile. Lotaustralin + H2O <=> (2R)-2-Hydroxy-2-methylbutanenitrile + beta-D-Glucose (R10039, EC 3.2.1.21). Catalysed by beta-glucosidase: VO64_4553.
Linamarin => Acetone cyanohydrin. Linamarin + H2O <=> Acetone cyanohydrin + beta-D-Glucose (R10040, EC 3.2.1.21). Catalysed by beta-glucosidase: VO64_4553.

This pathway is Cyanoamino acid metabolism - Pseudomonas synxantha LBUM223.
KEGG pathway pfb00460
Class: Metabolism > Metabolism of other amino acids
